A KEGG organism pathway
Organism: Schistosoma haematobium (urinary blood fluke) (Eukaryotes > Animals > other Protostomes > Flatworms)
Derived from the reference map by orthology, which does not show that the pathway is active here.

Genes:
  COL4A1_1 (MS3_00000941): collagen, type IV, alpha [K06237]
  COL4A1_2 (MS3_00001861): collagen, type IV, alpha [K06237]
  COL4A1_3 (MS3_00010191): collagen, type IV, alpha [K06237]
  LAMC1_25 (MS3_00004459): Laminin subunit gamma-1, variant 2 [K05635]
  ITGA9_2 (MS3_00009872): Integrin, alpha [K06584]

This pathway is ECM-receptor interaction - Schistosoma haematobium (urinary blood fluke).
KEGG pathway shx04512
Class: Environmental Information Processing > Signaling molecules and interaction

The extracellular matrix (ECM) consists of a complex mixture of structural and functional macromolecules and serves an important role in tissue and organ morphogenesis and in the maintenance of cell and tissue structure and function. Specific interactions between cells and the ECM are mediated by transmembrane molecules, mainly integrins and perhaps also proteoglycans, CD36, or other cell-surface-associated components. These interactions lead to a direct or indirect control of cellular activities such as adhesion, migration, differentiation, proliferation, and apoptosis. In addition, integrins function as mechanoreceptors and provide a force-transmitting physical link between the ECM and the cytoskeleton. Integrins are a family of glycosylated, heterodimeric transmembrane adhesion receptors that consist of noncovalently bound alpha- and beta-subunits.
